Lipoprotein biosynthesis (signal peptide cleavage) in Pseudacidovorax intermedius

Class: Protein modification. Proteins placed by automatic annotation (unreviewed entries).

Other members. Genes: lspA (NS331_11750, A0A147GV56), lspA (DFR41_102429, A0A370FJS0)
